Pathway: Riboflavin metabolism - Haliotis cracherodii (black abalone)
KEGG pathway hcra00740
Organism: Haliotis cracherodii (black abalone) (Eukaryotes > Animals > other Protostomes > Mollusks)
Derived from the reference map by orthology, which does not show that the pathway is active here.
Only part of this genome's gene assignments is listed here.
Class: Metabolism > Metabolism of cofactors and vitamins

Reactions
- Riboflavin => FMN. ATP + Riboflavin <=> ADP + FMN (R00549, EC 2.7.1.26). Catalysed by riboflavin kinase: 139460664.
- FMN => FAD. ATP + FMN <=> Diphosphate + FAD (R00161, EC 2.7.7.2). Catalysed by FAD synthetase: 139461730.
- FMN => Riboflavin. FMN + H2O <=> Riboflavin + Orthophosphate (R00548, EC 3.1.3.2). Catalysed by lysosomal acid phosphatase: 139464420.
